Organism: Asparagus officinalis
Source: MapMan bin assignment (PLAZA 5.0)

Bifunctional ketoglutarate reductase and saccharopine dehydrogenase (1):
evm.TU.AsparagusV1_06.318.V1.1

Piperideine-6-carboxylate dehydrogenase (1):
evm.TU.AsparagusV1_06.396.V1.1

D-2-hydroxyglutarate synthase (7):
evm.TU.AsparagusV1_01.2544.V1.1, evm.TU.AsparagusV1_03.534.V1.1, evm.TU.AsparagusV1_04.167.V1.1, evm.TU.AsparagusV1_05.2137.V1.1, evm.TU.AsparagusV1_08.1810.V1.1, evm.TU.AsparagusV1_08.3294.V1.1, evm.TU.AsparagusV1_Unassigned.338.V1.1

D-2-hydroxyglutarate dehydrogenase (2):
evm.TU.AsparagusV1_03.2108.V1.1, evm.TU.AsparagusV1_03.1999.V1.1

MapMan bin: Amino acid metabolism > degradation > lysine
Identifier: 4.2.4
Parent bin: Amino acid metabolism > degradation
Child terms with annotated genes: Amino acid metabolism > degradation > lysine > bifunctional lysine ketoglutarate reductase and saccharopine dehydrogenase (1); Amino acid metabolism > degradation > lysine > piperideine-6-carboxylate dehydrogenase (1); Amino acid metabolism > degradation > lysine > D-2-hydroxyglutarate synthase (7); Amino acid metabolism > degradation > lysine > D-2-hydroxyglutarate dehydrogenase (2)
